One subsystem of AGORA2 Alistipes senegalensis JC50, a genome-scale metabolic model of Alistipes senegalensis JC50, version 2.01: 812 reactions (part 4 of 4).

reaction | equation | compartment | EC | gene rule | PMID
Glucuronate transport in via proton symport Glucuronide R529, periplasmatic | H+ [periplasm] + Glucuronide R529 [periplasm] -> H+ [cytosol] + Glucuronide R529 [cytosol] | several | - | - | -
beta-glucuronidase reaction product export R529, periplasmatic | R529 [cytosol] -> R529 [periplasm] | several | - | - | -
R529 diffusion extracellular to periplasm | R529 [extracellular space] <-> R529 [periplasm] | several | - | - | -
R788 (Fostamatinib) diffusion extracellular to periplasm | R788 (Fostamatinib) [extracellular space] <-> R788 (Fostamatinib) [periplasm] | several | - | - | -
R788 (Fostamatinib) transport in via proton symport, periplasmatic | H+ [periplasm] + R788 (Fostamatinib) [periplasm] -> H+ [cytosol] + R788 (Fostamatinib) [cytosol] | several | - | - | -
regorafenib-N-?î?Ö-glucuronide diffusion extracellular to periplasm | regorafenib-N-ß-glucuronide [extracellular space] <-> regorafenib-N-ß-glucuronide [periplasm] | several | - | - | -
beta-glucuronidase reaction product export regorafenib, periplasmatic | Regorafenib [cytosol] -> Regorafenib [periplasm] | several | - | - | -
Regorafenib diffusion extracellular to periplasm | Regorafenib [extracellular space] <-> Regorafenib [periplasm] | several | - | - | -
Repaglinide Acyl-Beta-D-Glucuronide diffusion extracellular to periplasm | Repaglinide Acyl-Beta-D-Glucuronide [extracellular space] <-> Repaglinide Acyl-Beta-D-Glucuronide [periplasm] | several | - | - | -
Glucuronate transport in via proton symport Repaglinide Acyl-Beta-D-Glucuronide, periplasmatic | H+ [periplasm] + Repaglinide Acyl-Beta-D-Glucuronide [periplasm] -> H+ [cytosol] + Repaglinide Acyl-Beta-D-Glucuronide [cytosol] | several | - | - | -
beta-glucuronidase reaction product export Repaglinide, periplasmatic | Repaglinide [cytosol] -> Repaglinide [periplasm] | several | - | - | -
Repaglinide diffusion extracellular to periplasm | Repaglinide [extracellular space] <-> Repaglinide [periplasm] | several | - | - | -
Riboflavin diffusion extracellular to periplasm | Riboflavin [extracellular space] <-> Riboflavin [periplasm] | several | - | - | -
riboflavin transport in via proton symport reversible, periplasmatic | H+ [periplasm] + Riboflavin [periplasm] <-> H+ [cytosol] + Riboflavin [cytosol] | several | - | - | -
L-Rhamnose diffusion extracellular to periplasm | L-Rhamnose [extracellular space] <-> L-Rhamnose [periplasm] | several | - | - | -
L-rhamnose transport via proton symport, periplasmatic | H+ [periplasm] + L-Rhamnose [periplasm] <-> H+ [cytosol] + L-Rhamnose [cytosol] | several | - | - | -
SKF 104557 Carbamyl Glucuronide diffusion extracellular to periplasm | SKF 104557 Carbamyl Glucuronide [extracellular space] <-> SKF 104557 Carbamyl Glucuronide [periplasm] | several | - | - | -
Glucuronate transport in via proton symport SKF 104557 Carbamyl Glucuronide, periplasmatic | H+ [periplasm] + SKF 104557 Carbamyl Glucuronide [periplasm] -> H+ [cytosol] + SKF 104557 Carbamyl Glucuronide [cytosol] | several | - | - | -
beta-glucuronidase reaction product export SKF 104557  (N-Despropyl Ropinirole), periplasmatic | SKF 104557 (N-Despropyl Ropinirole) [cytosol] -> SKF 104557 (N-Despropyl Ropinirole) [periplasm] | several | - | - | -
SKF 104557  (N-Despropyl Ropinirole) diffusion extracellular to periplasm | SKF 104557 (N-Despropyl Ropinirole) [extracellular space] <-> SKF 104557 (N-Despropyl Ropinirole) [periplasm] | several | - | - | -
SKF 96990 Glucuronide diffusion extracellular to periplasm | SKF 96990 Glucuronide [extracellular space] <-> SKF 96990 Glucuronide [periplasm] | several | - | - | -
Glucuronate transport in via proton symport SKF 96990 Glucuronide, periplasmatic | H+ [periplasm] + SKF 96990 Glucuronide [periplasm] -> H+ [cytosol] + SKF 96990 Glucuronide [cytosol] | several | - | - | -
beta-glucuronidase reaction product export SKF 96990, periplasmatic | SKF 96990 [cytosol] -> SKF 96990 [periplasm] | several | - | - | -
SKF 96990 diffusion extracellular to periplasm | SKF 96990 [extracellular space] <-> SKF 96990 [periplasm] | several | - | - | -
SKF 89124 Glucuronide diffusion extracellular to periplasm | SKF 89124 Glucuronide [extracellular space] <-> SKF 89124 Glucuronide [periplasm] | several | - | - | -
Glucuronate transport in via proton symport SKF 89124 Glucuronide, periplasmatic | H+ [periplasm] + SKF 89124 Glucuronide [periplasm] -> H+ [cytosol] + SKF 89124 Glucuronide [cytosol] | several | - | - | -
beta-glucuronidase reaction product export Hydroxy Ropinirole, periplasmatic | Hydroxy Ropinirole [cytosol] -> Hydroxy Ropinirole [periplasm] | several | - | - | -
Hydroxy Ropinirole diffusion extracellular to periplasm | Hydroxy Ropinirole [extracellular space] <-> Hydroxy Ropinirole [periplasm] | several | - | - | -
rosuvastatin-glucuronide diffusion extracellular to periplasm | rosuvastatin-glucuronide [extracellular space] <-> rosuvastatin-glucuronide [periplasm] | several | - | - | -
Glucuronate transport in via proton symport rosuvastatin-glucuronide, periplasmatic | H+ [periplasm] + rosuvastatin-glucuronide [periplasm] -> H+ [cytosol] + rosuvastatin-glucuronide [cytosol] | several | - | - | -
beta-glucuronidase reaction product export rosuvastatin, periplasmatic | rosuvastatin [cytosol] -> rosuvastatin [periplasm] | several | - | - | -
rosuvastatin diffusion extracellular to periplasm | rosuvastatin [extracellular space] <-> rosuvastatin [periplasm] | several | - | - | -
R-6-Hydroxywarfarin Glucuronate diffusion extracellular to periplasm | R-6-Hydroxywarfarin Glucuronate [extracellular space] <-> R-6-Hydroxywarfarin Glucuronate [periplasm] | several | - | - | -
Glucuronate transport in via proton symport R-6-Hydroxywarfarin Glucuronate, periplasmatic | R-6-Hydroxywarfarin Glucuronate [periplasm] + H+ [periplasm] -> R-6-Hydroxywarfarin Glucuronate [cytosol] + H+ [cytosol] | several | - | - | -
beta-glucuronidase reaction product export R-6-Hydroxywarfarin, periplasmatic | R-6-Hydroxywarfarin [cytosol] -> R-6-Hydroxywarfarin [periplasm] | several | - | - | -
R-6-Hydroxywarfarin diffusion extracellular to periplasm | R-6-Hydroxywarfarin [extracellular space] <-> R-6-Hydroxywarfarin [periplasm] | several | - | - | -
R-7-Hydroxy Warfarin Glucuronate diffusion extracellular to periplasm | R-7-Hydroxy Warfarin Glucuronate [extracellular space] <-> R-7-Hydroxy Warfarin Glucuronate [periplasm] | several | - | - | -
Glucuronate transport in via proton symport R-7-Hydroxy Warfarin Glucuronate, periplasmatic | R-7-Hydroxy Warfarin Glucuronate [periplasm] + H+ [periplasm] -> R-7-Hydroxy Warfarin Glucuronate [cytosol] + H+ [cytosol] | several | - | - | -
beta-glucuronidase reaction product export R-7-Hydroxywarfarin, periplasmatic | R-7-Hydroxywarfarin [cytosol] -> R-7-Hydroxywarfarin [periplasm] | several | - | - | -
R-7-Hydroxywarfarin diffusion extracellular to periplasm | R-7-Hydroxywarfarin [extracellular space] <-> R-7-Hydroxywarfarin [periplasm] | several | - | - | -
R-8-Hydroxywarfarin Glucuronate diffusion extracellular to periplasm | R-8-Hydroxywarfarin Glucuronate [extracellular space] <-> R-8-Hydroxywarfarin Glucuronate [periplasm] | several | - | - | -
Glucuronate transport in via proton symport R-8-Hydroxywarfarin Glucuronate, periplasmatic | R-8-Hydroxywarfarin Glucuronate [periplasm] + H+ [periplasm] -> R-8-Hydroxywarfarin Glucuronate [cytosol] + H+ [cytosol] | several | - | - | -
beta-glucuronidase reaction product export R-8-Hydroxywarfarin, periplasmatic | R-8-Hydroxywarfarin [cytosol] -> R-8-Hydroxywarfarin [periplasm] | several | - | - | -
R-8-Hydroxywarfarin diffusion extracellular to periplasm | R-8-Hydroxywarfarin [extracellular space] <-> R-8-Hydroxywarfarin [periplasm] | several | - | - | -
beta-glucuronidase reaction product export Sb-611855 (Intermediate Of M3), periplasmatic | Sb-611855 (Intermediate Of M3) [cytosol] -> Sb-611855 (Intermediate Of M3) [periplasm] | several | - | - | -
Sb-611855 (Intermediate Of M3) diffusion extracellular to periplasm | Sb-611855 (Intermediate Of M3) [extracellular space] <-> Sb-611855 (Intermediate Of M3) [periplasm] | several | - | - | -
beta-glucuronidase reaction product export Sb_Y (Intermediate Of M4), periplasmatic | Sb_Y (Intermediate Of M4) [cytosol] -> Sb_Y (Intermediate Of M4) [periplasm] | several | - | - | -
Sb_Y (Intermediate Of M4) diffusion extracellular to periplasm | Sb_Y (Intermediate Of M4) [extracellular space] <-> Sb_Y (Intermediate Of M4) [periplasm] | several | - | - | -
SCH 488128 diffusion extracellular to periplasm | SCH 488128 [extracellular space] <-> SCH 488128 [periplasm] | several | - | - | -
Glucuronate transport in via proton symport SCH 488128, periplasmatic | H+ [periplasm] + SCH 488128 [periplasm] -> H+ [cytosol] + SCH 488128 [cytosol] | several | - | - | -
SCH 57871 Glucuronide diffusion extracellular to periplasm | SCH 57871 Glucuronide [extracellular space] <-> SCH 57871 Glucuronide [periplasm] | several | - | - | -
Glucuronate transport in via proton symport SCH 57871 Glucuronide, periplasmatic | H+ [periplasm] + SCH 57871 Glucuronide [periplasm] -> H+ [cytosol] + SCH 57871 Glucuronide [cytosol] | several | - | - | -
beta-glucuronidase reaction product export SCH 57871, periplasmatic | SCH 57871 [cytosol] -> SCH 57871 [periplasm] | several | - | - | -
SCH 57871 diffusion extracellular to periplasm | SCH 57871 [extracellular space] <-> SCH 57871 [periplasm] | several | - | - | -
L-serine diffusion extracellular to periplasm | L-serine [extracellular space] <-> L-serine [periplasm] | several | - | - | -
L-serine reversible transport via proton symport, periplasmatic | H+ [periplasm] + L-serine [periplasm] <-> H+ [cytosol] + L-serine [cytosol] | several | - | - | -
Nw 1689 Acyl Glucuronide diffusion extracellular to periplasm | Nw 1689 Acyl Glucuronide [extracellular space] <-> Nw 1689 Acyl Glucuronide [periplasm] | several | - | - | -
Glucuronate transport in via proton symport Nw 1689 Acyl Glucuronide, periplasmatic | H+ [periplasm] + Nw 1689 Acyl Glucuronide [periplasm] -> H+ [cytosol] + Nw 1689 Acyl Glucuronide [cytosol] | several | - | - | -
beta-glucuronidase reaction product export Nw 1689 (N-Dealkylated Safinamide), periplasmatic | Nw 1689 (N-Dealkylated Safinamide) [cytosol] -> Nw 1689 (N-Dealkylated Safinamide) [periplasm] | several | - | - | -
Nw 1689 (N-Dealkylated Safinamide) diffusion extracellular to periplasm | Nw 1689 (N-Dealkylated Safinamide) [extracellular space] <-> Nw 1689 (N-Dealkylated Safinamide) [periplasm] | several | - | - | -
Sulfathiazole Glucuronide diffusion extracellular to periplasm | Sulfathiazole Glucuronide [extracellular space] <-> Sulfathiazole Glucuronide [periplasm] | several | - | - | -
Glucuronate transport in via proton symport Sulfathiazole Glucuronide, periplasmatic | H+ [periplasm] + Sulfathiazole Glucuronide [periplasm] -> H+ [cytosol] + Sulfathiazole Glucuronide [cytosol] | several | - | - | -
beta-glucuronidase reaction product export Sulfathiazole, periplasmatic | Sulfathiazole [cytosol] -> Sulfathiazole [periplasm] | several | - | - | -
Sulfathiazole diffusion extracellular to periplasm | Sulfathiazole [extracellular space] <-> Sulfathiazole [periplasm] | several | - | - | -
Siroheme diffusion extracellular to periplasm | Siroheme [extracellular space] <-> Siroheme [periplasm] | several | - | - | -
Siroheme transport via ABC system, periplasmatic | ATP [cytosol] + H2O [cytosol] + Siroheme [periplasm] -> ADP [cytosol] + H+ [cytosol] + phosphate [cytosol] + Siroheme [cytosol] | several | - | - | -
simvastatin-acyl-glucuronide diffusion extracellular to periplasm | simvastatin-acyl-glucuronide [extracellular space] <-> simvastatin-acyl-glucuronide [periplasm] | several | - | - | -
Glucuronate transport in via proton symport simvastatin-acyl-glucuronide, periplasmatic | H+ [periplasm] + simvastatin-acyl-glucuronide [periplasm] -> H+ [cytosol] + simvastatin-acyl-glucuronide [cytosol] | several | - | - | -
2-Sulfamoylacetylphenol Glucuronide diffusion extracellular to periplasm | 2-Sulfamoylacetylphenol Glucuronide [extracellular space] <-> 2-Sulfamoylacetylphenol Glucuronide [periplasm] | several | - | - | -
Glucuronate transport in via proton symport 2-Sulfamoylacetylphenol Glucuronide, periplasmatic | H+ [periplasm] + 2-Sulfamoylacetylphenol Glucuronide [periplasm] -> H+ [cytosol] + 2-Sulfamoylacetylphenol Glucuronide [cytosol] | several | - | - | -
beta-glucuronidase reaction product export 2-Sulfamoylacetylphenol, periplasmatic | 2-Sulfamoylacetylphenol [cytosol] -> 2-Sulfamoylacetylphenol [periplasm] | several | - | - | -
2-Sulfamoylacetylphenol diffusion extracellular to periplasm | 2-Sulfamoylacetylphenol [extracellular space] <-> 2-Sulfamoylacetylphenol [periplasm] | several | - | - | -
beta-glucuronidase reaction product export simvastatin dihydroxy acid form, periplasmatic | simvastatin dihydroxy acid form [cytosol] -> simvastatin dihydroxy acid form [periplasm] | several | - | - | -
simvastatin dihydroxy acid form diffusion extracellular to periplasm | simvastatin dihydroxy acid form [extracellular space] <-> simvastatin dihydroxy acid form [periplasm] | several | - | - | -
SN38 glucuronide diffusion extracellular to periplasm | SN38 glucuronide [extracellular space] <-> SN38 glucuronide [periplasm] | several | - | - | -
Glucuronate transport in via proton symport SN38 glucuronide, periplasmatic | H+ [periplasm] + SN38 glucuronide [periplasm] -> H+ [cytosol] + SN38 glucuronide [cytosol] | several | - | - | -
beta-glucuronidase reaction product export SN-38 (active metabolite of irinotecan), periplasmatic | SN-38 [cytosol] -> SN-38 [periplasm] | several | - | - | -
SN-38 diffusion extracellular to periplasm | SN-38 [extracellular space] <-> SN-38 [periplasm] | several | - | - | -
sulfate diffusion extracellular to periplasm | sulfate [extracellular space] <-> sulfate [periplasm] | several | - | - | -
sulfate transport in via proton symport, periplasmatic | H+ [periplasm] + sulfate [periplasm] <-> H+ [cytosol] + sulfate [cytosol] | several | - | - | -
Spermidine diffusion extracellular to periplasm | Spermidine [extracellular space] <-> Spermidine [periplasm] | several | - | - | -
spermidine transport via ABC system, periplasmatic | ATP [cytosol] + H2O [cytosol] + Spermidine [periplasm] -> ADP [cytosol] + H+ [cytosol] + phosphate [cytosol] + Spermidine [cytosol] | several | 3.6.3.31 | - | -
Sulfinpyrazone Glucuronide diffusion extracellular to periplasm | Sulfinpyrazone Glucuronide [extracellular space] <-> Sulfinpyrazone Glucuronide [periplasm] | several | - | - | -
Glucuronate transport in via proton symport Sulfinpyrazone Glucuronide, periplasmatic | H+ [periplasm] + Sulfinpyrazone Glucuronide [periplasm] -> H+ [cytosol] + Sulfinpyrazone Glucuronide [cytosol] | several | - | - | -
Sulfinpyrazone Sulfone Glucuronide diffusion extracellular to periplasm | Sulfinpyrazone Sulfone Glucuronide [extracellular space] <-> Sulfinpyrazone Sulfone Glucuronide [periplasm] | several | - | - | -
Glucuronate transport in via proton symport Sulfinpyrazone Sulfone Glucuronide, periplasmatic | H+ [periplasm] + Sulfinpyrazone Sulfone Glucuronide [periplasm] -> H+ [cytosol] + Sulfinpyrazone Sulfone Glucuronide [cytosol] | several | - | - | -
beta-glucuronidase reaction product export Sulfinpyrazone Sulfone, periplasmatic | Sulfinpyrazone Sulfone [cytosol] -> Sulfinpyrazone Sulfone [periplasm] | several | - | - | -
Sulfinpyrazone Sulfone diffusion extracellular to periplasm | Sulfinpyrazone Sulfone [extracellular space] <-> Sulfinpyrazone Sulfone [periplasm] | several | - | - | -
beta-glucuronidase reaction product export Sulfinpyrazone, periplasmatic | Sulfinpyrazone [cytosol] -> Sulfinpyrazone [periplasm] | several | - | - | -
Sulfinpyrazone diffusion extracellular to periplasm | Sulfinpyrazone [extracellular space] <-> Sulfinpyrazone [periplasm] | several | - | - | -
Sorivudine diffusion extracellular to periplasm | Sorivudine [extracellular space] <-> Sorivudine [periplasm] | several | - | - | -
Sorivudine transport in via proton symport, periplasmatic | H+ [periplasm] + Sorivudine [periplasm] -> H+ [cytosol] + Sorivudine [cytosol] | several | - | - | -
Sitagliptin M3 (Ether Glucuronide Conjugate Of A Hydroxylated Derivative) diffusion extracellular to periplasm | Sitagliptin M3 (Ether Glucuronide Conjugate Of A Hydroxylated Derivative) [extracellular space] <-> Sitagliptin M3 (Ether Glucuronide Conjugate Of A Hydroxylated Derivative) [periplasm] | several | - | - | -
Glucuronate transport in via proton symport Sitagliptin M3 (Ether Glucuronide Conjugate Of A Hydroxylated Derivative), periplasm... <Preview truncated at 128 characters> | H+ [periplasm] + Sitagliptin M3 (Ether Glucuronide Conjugate Of A Hydroxylated Derivative) [periplasm] -> H+ [cytosol] + Sitagliptin M3 (Ether Glucuronide Conjugate Of A Hydroxylated Derivative) [cytosol] | several | - | - | -
Sitagliptin M4 (N-Carbomyl Glucuronide Conjugate) diffusion extracellular to periplasm | Sitagliptin M4 (N-Carbomyl Glucuronide Conjugate) [extracellular space] <-> Sitagliptin M4 (N-Carbomyl Glucuronide Conjugate) [periplasm] | several | - | - | -
Glucuronate transport in via proton symport Sitagliptin M4 (N-Carbomyl Glucuronide Conjugate), periplasmatic | H+ [periplasm] + Sitagliptin M4 (N-Carbomyl Glucuronide Conjugate) [periplasm] -> H+ [cytosol] + Sitagliptin M4 (N-Carbomyl Glucuronide Conjugate) [cytosol] | several | - | - | -
beta-glucuronidase reaction product export Sitagliptin, periplasmatic | Sitagliptin [cytosol] -> Sitagliptin [periplasm] | several | - | - | -
Sitagliptin diffusion extracellular to periplasm | Sitagliptin [extracellular space] <-> Sitagliptin [periplasm] | several | - | - | -
Stachyose diffusion extracellular to periplasm | Stachyose [extracellular space] <-> Stachyose [periplasm] | several | - | - | -
stachyose transport via ABC system (import), periplasmatic | ATP [cytosol] + H2O [cytosol] + Stachyose [periplasm] -> ADP [cytosol] + H+ [cytosol] + phosphate [cytosol] + Stachyose [cytosol] | several | - | - | -
Succinate diffusion extracellular to periplasm | Succinate [extracellular space] <-> Succinate [periplasm] | several | - | - | -
succinate transport via proton symport, periplasmatic | H+ [periplasm] + Succinate [periplasm] <-> H+ [cytosol] + Succinate [cytosol] | several | - | - | -
S-4-Hydroxywarfarin Glucuronate diffusion extracellular to periplasm | S-4-Hydroxywarfarin Glucuronate [extracellular space] <-> S-4-Hydroxywarfarin Glucuronate [periplasm] | several | - | - | -
Glucuronate transport in via proton symport S-4-Hydroxywarfarin Glucuronate, periplasmatic | S-4-Hydroxywarfarin Glucuronate [periplasm] + H+ [periplasm] -> S-4-Hydroxywarfarin Glucuronate [cytosol] + H+ [cytosol] | several | - | - | -
beta-glucuronidase reaction product export S-4-Hydroxywarfarin, periplasmatic | S-4-Hydroxywarfarin [cytosol] -> S-4-Hydroxywarfarin [periplasm] | several | - | - | -
S-4-Hydroxywarfarin diffusion extracellular to periplasm | S-4-Hydroxywarfarin [extracellular space] <-> S-4-Hydroxywarfarin [periplasm] | several | - | - | -
S-6-Hydroxywarfarin Glucuronate diffusion extracellular to periplasm | S-6-Hydroxywarfarin Glucuronate [extracellular space] <-> S-6-Hydroxywarfarin Glucuronate [periplasm] | several | - | - | -
Glucuronate transport in via proton symport S-6-Hydroxywarfarin Glucuronate, periplasmatic | S-6-Hydroxywarfarin Glucuronate [periplasm] + H+ [periplasm] -> S-6-Hydroxywarfarin Glucuronate [cytosol] + H+ [cytosol] | several | - | - | -
beta-glucuronidase reaction product export S-6-Hydroxywarfarin, periplasmatic | S-6-Hydroxywarfarin [cytosol] -> S-6-Hydroxywarfarin [periplasm] | several | - | - | -
S-6-Hydroxywarfarin diffusion extracellular to periplasm | S-6-Hydroxywarfarin [extracellular space] <-> S-6-Hydroxywarfarin [periplasm] | several | - | - | -
N-(2-Methyl-3-Chlorophenyl)-Anthranilic Acid diffusion extracellular to periplasm | N-(2-Methyl-3-Chlorophenyl)-Anthranilic Acid [extracellular space] <-> N-(2-Methyl-3-Chlorophenyl)-Anthranilic Acid [periplasm] | several | - | - | -
Glucuronate transport in via proton symport N-(2-Methyl-3-Chlorophenyl)-Anthranilic Acid, periplasmatic | H+ [periplasm] + N-(2-Methyl-3-Chlorophenyl)-Anthranilic Acid [periplasm] -> H+ [cytosol] + N-(2-Methyl-3-Chlorophenyl)-Anthranilic Acid [cytosol] | several | - | - | -
Taurine diffusion extracellular to periplasm | Taurine [extracellular space] <-> Taurine [periplasm] | several | - | - | -
Taurocholate diffusion extracellular to periplasm | taurocholate [extracellular space] <-> taurocholate [periplasm] | several | - | - | -
taurochenodeoxycholate diffusion extracellular to periplasm | taurochenodeoxycholate [extracellular space] <-> taurochenodeoxycholate [periplasm] | several | - | - | -
Troglitazone Glucuronide diffusion extracellular to periplasm | Troglitazone Glucuronide [extracellular space] <-> Troglitazone Glucuronide [periplasm] | several | - | - | -
Glucuronate transport in via proton symport Troglitazone Glucuronide, periplasmatic | H+ [periplasm] + Troglitazone Glucuronide [periplasm] -> H+ [cytosol] + Troglitazone Glucuronide [cytosol] | several | - | - | -
beta-glucuronidase reaction product export Troglitazone, periplasmatic | Troglitazone [cytosol] -> Troglitazone [periplasm] | several | - | - | -
Troglitazone diffusion extracellular to periplasm | Troglitazone [extracellular space] <-> Troglitazone [periplasm] | several | - | - | -
Thiamin diffusion extracellular to periplasm | Thiamin [extracellular space] <-> Thiamin [periplasm] | several | - | - | -
thiamine transport via ABC system, periplasmatic | ATP [cytosol] + H2O [cytosol] + Thiamin [periplasm] -> ADP [cytosol] + H+ [cytosol] + phosphate [cytosol] + Thiamin [cytosol] | several | - | - | -
beta-glucuronidase reaction product export thiomethyl-sulphoxide-conjugate-acetaminophen, periplasmatic | thiomethyl-sulphoxide-conjugate-acetaminophen [cytosol] -> thiomethyl-sulphoxide-conjugate-acetaminophen [periplasm] | several | - | - | -
thiomethyl-sulphoxide-conjugate-acetaminophen diffusion extracellular to periplasm | thiomethyl-sulphoxide-conjugate-acetaminophen [extracellular space] <-> thiomethyl-sulphoxide-conjugate-acetaminophen [periplasm] | several | - | - | -
Thymidine diffusion extracellular to periplasm | Thymidine [extracellular space] <-> Thymidine [periplasm] | several | - | - | -
Thymidine Transport in via Proton Symport Reversible, periplasmatic | H+ [periplasm] + Thymidine [periplasm] <-> H+ [cytosol] + Thymidine [cytosol] | several | - | - | -
beta-glucuronidase reaction product export Tolfenamic Acid 1A, periplasmatic | Tolfenamic Acid 1A [cytosol] -> Tolfenamic Acid 1A [periplasm] | several | - | - | -
Tolfenamic Acid 1A diffusion extracellular to periplasm | Tolfenamic Acid 1A [extracellular space] <-> Tolfenamic Acid 1A [periplasm] | several | - | - | -
beta-glucuronidase reaction product export Tolfenamic Acid 1B, periplasmatic | Tolfenamic Acid 1B [cytosol] -> Tolfenamic Acid 1B [periplasm] | several | - | - | -
Tolfenamic Acid 1B diffusion extracellular to periplasm | Tolfenamic Acid 1B [extracellular space] <-> Tolfenamic Acid 1B [periplasm] | several | - | - | -
beta-glucuronidase reaction product export Tolfenamic Acid 1X, periplasmatic | Tolfenamic Acid 1X [cytosol] -> Tolfenamic Acid 1X [periplasm] | several | - | - | -
Tolfenamic Acid 1X diffusion extracellular to periplasm | Tolfenamic Acid 1X [extracellular space] <-> Tolfenamic Acid 1X [periplasm] | several | - | - | -
beta-glucuronidase reaction product export Tolfenamic Acid 2A, periplasmatic | Tolfenamic Acid 2A [cytosol] -> Tolfenamic Acid 2A [periplasm] | several | - | - | -
Tolfenamic Acid 2A diffusion extracellular to periplasm | Tolfenamic Acid 2A [extracellular space] <-> Tolfenamic Acid 2A [periplasm] | several | - | - | -
beta-glucuronidase reaction product export Tolfenamic Acid 2, periplasmatic | Tolfenamic Acid 2 [cytosol] -> Tolfenamic Acid 2 [periplasm] | several | - | - | -
Tolfenamic Acid 2 diffusion extracellular to periplasm | Tolfenamic Acid 2 [extracellular space] <-> Tolfenamic Acid 2 [periplasm] | several | - | - | -
beta-glucuronidase reaction product export Tolfenamic Acid 3, periplasmatic | Tolfenamic Acid 3 [cytosol] -> Tolfenamic Acid 3 [periplasm] | several | - | - | -
Tolfenamic Acid 3 diffusion extracellular to periplasm | Tolfenamic Acid 3 [extracellular space] <-> Tolfenamic Acid 3 [periplasm] | several | - | - | -
beta-glucuronidase reaction product export Tolfenamic Acid 4, periplasmatic | Tolfenamic Acid 4 [cytosol] -> Tolfenamic Acid 4 [periplasm] | several | - | - | -
Tolfenamic Acid 4 diffusion extracellular to periplasm | Tolfenamic Acid 4 [extracellular space] <-> Tolfenamic Acid 4 [periplasm] | several | - | - | -
N-(2-Hydroxymethyl-3-Chlorophenyl)-Anthranilic Acid  diffusion extracellular to periplasm | N-(2-Hydroxymethyl-3-Chlorophenyl)-Anthranilic Acid [extracellular space] <-> N-(2-Hydroxymethyl-3-Chlorophenyl)-Anthranilic Acid [periplasm] | several | - | - | -
Glucuronate transport in via proton symport N-(2-Hydroxymethyl-3-Chlorophenyl)-Anthranilic Acid, periplasmatic | H+ [periplasm] + N-(2-Hydroxymethyl-3-Chlorophenyl)-Anthranilic Acid [periplasm] -> H+ [cytosol] + N-(2-Hydroxymethyl-3-Chlorophenyl)-Anthranilic Acid [cytosol] | several | - | - | -
N-(2-Hydroxymethyl-3-Chloro-4-Hydroxyphenyl)-Anthranilic Acid  diffusion extracellular to periplasm | N-(2-Hydroxymethyl-3-Chloro-4-Hydroxyphenyl)-Anthranilic Acid [extracellular space] <-> N-(2-Hydroxymethyl-3-Chloro-4-Hydroxyphenyl)-Anthranilic Acid [periplasm] | several | - | - | -
Glucuronate transport in via proton symport N-(2-Hydroxymethyl-3-Chloro-4-Hydroxyphenyl)-Anthranilic Acid, periplasmatic | H+ [periplasm] + N-(2-Hydroxymethyl-3-Chloro-4-Hydroxyphenyl)-Anthranilic Acid [periplasm] -> H+ [cytosol] + N-(2-Hydroxymethyl-3-Chloro-4-Hydroxyphenyl)-Anthranilic Acid [cytosol] | several | - | - | -
N-(2-Formyl-3-Chlorophenyl) Anthranilic Acid  diffusion extracellular to periplasm | N-(2-Formyl-3-Chlorophenyl) Anthranilic Acid [extracellular space] <-> N-(2-Formyl-3-Chlorophenyl) Anthranilic Acid [periplasm] | several | - | - | -
Glucuronate transport in via proton symport N-(2-Formyl-3-Chlorophenyl) Anthranilic Acid, periplasmatic | H+ [periplasm] + N-(2-Formyl-3-Chlorophenyl) Anthranilic Acid [periplasm] -> H+ [cytosol] + N-(2-Formyl-3-Chlorophenyl) Anthranilic Acid [cytosol] | several | - | - | -
Tolfenamic Acid M4A diffusion extracellular to periplasm | Tolfenamic Acid M4A [extracellular space] <-> Tolfenamic Acid M4A [periplasm] | several | - | - | -
Glucuronate transport in via proton symport Tolfenamic Acid M4A, periplasmatic | H+ [periplasm] + Tolfenamic Acid M4A [periplasm] -> H+ [cytosol] + Tolfenamic Acid M4A [cytosol] | several | - | - | -
N-(2-Methyl-3- Chloro-4-Hydroxyphenyl)-Anthranilic Acid  diffusion extracellular to periplasm | N-(2-Methyl-3- Chloro-4-Hydroxyphenyl)-Anthranilic Acid [extracellular space] <-> N-(2-Methyl-3- Chloro-4-Hydroxyphenyl)-Anthranilic Acid [periplasm] | several | - | - | -
Glucuronate transport in via proton symport N-(2-Methyl-3- Chloro-4-Hydroxyphenyl)-Anthranilic Acid, periplasmatic | H+ [periplasm] + N-(2-Methyl-3- Chloro-4-Hydroxyphenyl)-Anthranilic Acid [periplasm] -> H+ [cytosol] + N-(2-Methyl-3- Chloro-4-Hydroxyphenyl)-Anthranilic Acid [cytosol] | several | - | - | -
Tolfenamic Acid M5A diffusion extracellular to periplasm | Tolfenamic Acid M5A [extracellular space] <-> Tolfenamic Acid M5A [periplasm] | several | - | - | -
Glucuronate transport in via proton symport Tolfenamic Acid M5A, periplasmatic | H+ [periplasm] + Tolfenamic Acid M5A [periplasm] -> H+ [cytosol] + Tolfenamic Acid M5A [cytosol] | several | - | - | -
Tolfenamic Acid M5B diffusion extracellular to periplasm | Tolfenamic Acid M5B [extracellular space] <-> Tolfenamic Acid M5B [periplasm] | several | - | - | -
Glucuronate transport in via proton symport Tolfenamic Acid M5B, periplasmatic | H+ [periplasm] + Tolfenamic Acid M5B [periplasm] -> H+ [cytosol] + Tolfenamic Acid M5B [cytosol] | several | - | - | -
N-(2-Methyl-3-Chloro-5-Hydroxyphenyl)-Anthranilic Acid  diffusion extracellular to periplasm | N-(2-Methyl-3-Chloro-5-Hydroxyphenyl)-Anthranilic Acid [extracellular space] <-> N-(2-Methyl-3-Chloro-5-Hydroxyphenyl)-Anthranilic Acid [periplasm] | several | - | - | -
Glucuronate transport in via proton symport N-(2-Methyl-3-Chloro-5-Hydroxyphenyl)-Anthranilic Acid, periplasmatic | H+ [periplasm] + N-(2-Methyl-3-Chloro-5-Hydroxyphenyl)-Anthranilic Acid [periplasm] -> H+ [cytosol] + N-(2-Methyl-3-Chloro-5-Hydroxyphenyl)-Anthranilic Acid [cytosol] | several | - | - | -
beta-glucuronidase reaction product export N-(2-Methyl-3-Chloro-5-Hydroxyphenyl)-Anthranilic Acid, periplasmatic | N-(2-Methyl-3-Chloro-5-Hydroxyphenyl)-Anthranilic Acid [cytosol] -> N-(2-Methyl-3-Chloro-5-Hydroxyphenyl)-Anthranilic Acid [periplasm] | several | - | - | -
N-(2-Carboxy-3-Chlorophenyl)-Anthranilic Acid  diffusion extracellular to periplasm | N-(2-Carboxy-3-Chlorophenyl)-Anthranilic Acid [extracellular space] <-> N-(2-Carboxy-3-Chlorophenyl)-Anthranilic Acid [periplasm] | several | - | - | -
Glucuronate transport in via proton symport N-(2-Carboxy-3-Chlorophenyl)-Anthranilic Acid, periplasmatic | H+ [periplasm] + N-(2-Carboxy-3-Chlorophenyl)-Anthranilic Acid [periplasm] -> H+ [cytosol] + N-(2-Carboxy-3-Chlorophenyl)-Anthranilic Acid [cytosol] | several | - | - | -
N-(2-Methyl-3-Chloro-4-Metoxyphenyl)-Anthranilic Acid  diffusion extracellular to periplasm | N-(2-Methyl-3-Chloro-4-Metoxyphenyl)-Anthranilic Acid [extracellular space] <-> N-(2-Methyl-3-Chloro-4-Metoxyphenyl)-Anthranilic Acid [periplasm] | several | - | - | -
Glucuronate transport in via proton symport N-(2-Methyl-3-Chloro-4-Metoxyphenyl)-Anthranilic Acid, periplasmatic | H+ [periplasm] + N-(2-Methyl-3-Chloro-4-Metoxyphenyl)-Anthranilic Acid [periplasm] -> H+ [cytosol] + N-(2-Methyl-3-Chloro-4-Metoxyphenyl)-Anthranilic Acid [cytosol] | several | - | - | -
beta-glucuronidase reaction product export Tolfenamic Acid, periplasmatic | Tolfenamic Acid [cytosol] -> Tolfenamic Acid [periplasm] | several | - | - | -
Tolfenamic Acid diffusion extracellular to periplasm | Tolfenamic Acid [extracellular space] <-> Tolfenamic Acid [periplasm] | several | - | - | -
Telmisartan Glucuronide diffusion extracellular to periplasm | Telmisartan Glucuronide [extracellular space] <-> Telmisartan Glucuronide [periplasm] | several | - | - | -
Glucuronate transport in via proton symport Telmisartan Glucuronide, periplasmatic | H+ [periplasm] + Telmisartan Glucuronide [periplasm] -> H+ [cytosol] + Telmisartan Glucuronide [cytosol] | several | - | - | -
beta-glucuronidase reaction product export Telmisartan, periplasmatic | Telmisartan [cytosol] -> Telmisartan [periplasm] | several | - | - | -
Telmisartan diffusion extracellular to periplasm | Telmisartan [extracellular space] <-> Telmisartan [periplasm] | several | - | - | -
beta-glucuronidase reaction product export thiomethyl-conjugate-acetaminophen, periplasmatic | thiomethyl-conjugate-acetaminophen [cytosol] -> thiomethyl-conjugate-acetaminophen [periplasm] | several | - | - | -
thiomethyl-conjugate-acetaminophen diffusion extracellular to periplasm | thiomethyl-conjugate-acetaminophen [extracellular space] <-> thiomethyl-conjugate-acetaminophen [periplasm] | several | - | - | -
Tolcapone N-Acetyl Amino Glucuronide diffusion extracellular to periplasm | Tolcapone N-Acetyl Amino Glucuronide [extracellular space] <-> Tolcapone N-Acetyl Amino Glucuronide [periplasm] | several | - | - | -
Glucuronate transport in via proton symport Tolcapone N-Acetyl Amino Glucuronide, periplasmatic | H+ [periplasm] + Tolcapone N-Acetyl Amino Glucuronide [periplasm] -> H+ [cytosol] + Tolcapone N-Acetyl Amino Glucuronide [cytosol] | several | - | - | -
beta-glucuronidase reaction product export Tolcapone N-Acetyl Amino Metabolite, periplasmatic | Tolcapone N-Acetyl Amino Metabolite [cytosol] -> Tolcapone N-Acetyl Amino Metabolite [periplasm] | several | - | - | -
Tolcapone N-Acetyl Amino Metabolite diffusion extracellular to periplasm | Tolcapone N-Acetyl Amino Metabolite [extracellular space] <-> Tolcapone N-Acetyl Amino Metabolite [periplasm] | several | - | - | -
Tolcapone Amine Glucuronide diffusion extracellular to periplasm | Tolcapone Amine Glucuronide [extracellular space] <-> Tolcapone Amine Glucuronide [periplasm] | several | - | - | -
Glucuronate transport in via proton symport Tolcapone Amine Glucuronide, periplasmatic | H+ [periplasm] + Tolcapone Amine Glucuronide [periplasm] -> H+ [cytosol] + Tolcapone Amine Glucuronide [cytosol] | several | - | - | -
beta-glucuronidase reaction product export Tolcapone Amine Derivative, periplasmatic | Tolcapone Amine Derivative [cytosol] -> Tolcapone Amine Derivative [periplasm] | several | - | - | -
Tolcapone Amine Derivative diffusion extracellular to periplasm | Tolcapone Amine Derivative [extracellular space] <-> Tolcapone Amine Derivative [periplasm] | several | - | - | -
Tolcapone 3-Beta-D-Glucuronide diffusion extracellular to periplasm | Tolcapone 3-Beta-D-Glucuronide [extracellular space] <-> Tolcapone 3-Beta-D-Glucuronide [periplasm] | several | - | - | -
Glucuronate transport in via proton symport Tolcapone 3-Beta-D-Glucuronide, periplasmatic | H+ [periplasm] + Tolcapone 3-Beta-D-Glucuronide [periplasm] -> H+ [cytosol] + Tolcapone 3-Beta-D-Glucuronide [cytosol] | several | - | - | -
beta-glucuronidase reaction product export Tolcapone?Ñ?è, periplasmatic | Tolcapone [cytosol] -> Tolcapone [periplasm] | several | - | - | -
Tolcapone?Ñ?è diffusion extracellular to periplasm | Tolcapone [extracellular space] <-> Tolcapone [periplasm] | several | - | - | -
beta-glucuronidase reaction product export Tempol Hydroxylamine, periplasmatic | Tempol Hydroxylamine [cytosol] -> Tempol Hydroxylamine [periplasm] | several | - | - | -
Tempol Hydroxylamine diffusion extracellular to periplasm | Tempol Hydroxylamine [extracellular space] <-> Tempol Hydroxylamine [periplasm] | several | - | - | -
Tempol 1-O-Glucuronide And 4-O-Glucoside diffusion extracellular to periplasm | Tempol 1-O-Glucuronide And 4-O-Glucoside [extracellular space] <-> Tempol 1-O-Glucuronide And 4-O-Glucoside [periplasm] | several | - | - | -
Glucuronate transport in via proton symport Tempol 1-O-Glucuronide And 4-O-Glucoside, periplasmatic | H+ [periplasm] + Tempol 1-O-Glucuronide And 4-O-Glucoside [periplasm] -> H+ [cytosol] + Tempol 1-O-Glucuronide And 4-O-Glucoside [cytosol] | several | - | - | -
Tempol 4-O-Glucuronide diffusion extracellular to periplasm | Tempol 4-O-Glucuronide [extracellular space] <-> Tempol 4-O-Glucuronide [periplasm] | several | - | - | -
Glucuronate transport in via proton symport Tempol 4-O-Glucuronide, periplasmatic | H+ [periplasm] + Tempol 4-O-Glucuronide [periplasm] -> H+ [cytosol] + Tempol 4-O-Glucuronide [cytosol] | several | - | - | -
beta-glucuronidase reaction product export Tempol 4-O-Glucoside, periplasmatic | Tempol 4-O-Glucoside [cytosol] -> Tempol 4-O-Glucoside [periplasm] | several | - | - | -
Tempol 4-O-Glucoside diffusion extracellular to periplasm | Tempol 4-O-Glucoside [extracellular space] <-> Tempol 4-O-Glucoside [periplasm] | several | - | - | -
thiomethyl-sulphoxide-acetaminophen-glucuronide diffusion extracellular to periplasm | thiomethyl-sulphoxide-acetaminophen-glucuronide [extracellular space] <-> thiomethyl-sulphoxide-acetaminophen-glucuronide [periplasm] | several | - | - | -
Glucuronate transport in via proton symport thiomethyl-sulphoxide-acetaminophen-glucuronide, periplasmatic | H+ [periplasm] + thiomethyl-sulphoxide-acetaminophen-glucuronide [periplasm] -> H+ [cytosol] + thiomethyl-sulphoxide-acetaminophen-glucuronide [cytosol] | several | - | - | -
tetradecanoate (n-C14:0) diffusion extracellular to periplasm | tetradecanoate (n-C14:0) [extracellular space] <-> tetradecanoate (n-C14:0) [periplasm] | several | - | - | -
Tetradecanoate transport via proton symport, periplasmatic | H+ [periplasm] + tetradecanoate (n-C14:0) [periplasm] -> H+ [cytosol] + tetradecanoate (n-C14:0) [cytosol] | several | - | - | -
Urea diffusion extracellular to periplasm | Urea [extracellular space] <-> Urea [periplasm] | several | - | - | -
Urea Transport via Facilitate Diffusion, periplasmatic | Urea [periplasm] <-> Urea [cytosol] | several | - | - | -
Uridine diffusion extracellular to periplasm | Uridine [extracellular space] <-> Uridine [periplasm] | several | - | - | -
Uridine Transport in via Proton Symport Reversible, periplasmatic | H+ [periplasm] + Uridine [periplasm] <-> H+ [cytosol] + Uridine [cytosol] | several | - | - | -
aldehydo-D-xylose diffusion extracellular to periplasm | aldehydo-D-xylose [extracellular space] <-> aldehydo-D-xylose [periplasm] | several | - | - | -
D-Xylose Reversible Transport, periplasmatic | aldehydo-D-xylose [periplasm] <-> aldehydo-D-xylose [cytosol] | several | - | - | -

Subsystem: Transport, periplasmatic